One subsystem of EMBL GEMs Lactobacillus hayakitensis DSM 18933 JCM 14209, a genome-scale metabolic model of Lactobacillus hayakitensis DSM 18933 JCM 14209: 3 reactions and 3 genes.
The model file names no subsystems; reactions are grouped by the subsystem or pathway that their identifiers have in BiGG, VMH, KEGG or MetaCyc, so a group may be only a fragment of its pathway.

1. Alanine racemase, EC 5.1.1.1
   L-Alanine <-> D-Alanine  (cytosol)
   Genes: WP_081774049.1

2. Aspartate semialdehyde dehydrogenase  irreversible, EC 1.2.1.11
   4-Phospho-L-aspartate + H+ + NADPH -> L-Aspartate 4-semialdehyde + NADP+ + Phosphate  (cytosol)
   Genes: WP_025022239.1

3. Asparagine synthase (glutamine-hydrolysing), EC 6.3.5.4
   L-Aspartate + ATP + L-Glutamine + H2O -> AMP + L-Asparagine + L-Glutamate + H+ + Diphosphate  (cytosol)
   Genes: WP_025022576.1

Genes: WP_081774049.1, WP_025022239.1, WP_025022576.1

Subsystem: Alanine and Aspartate Metabolism